Methane metabolism in unclassified Bacteroides (metagenomic species pangenome msp_0293)
Subsystem of Gut microbiome atlas model msp_0293, a genome-scale metabolic model of unclassified Bacteroides (metagenomic species pangenome msp_0293). It holds 4 reactions.
The model file names no subsystems; reactions are grouped by the subsystem or pathway that their identifiers have in BiGG, VMH, KEGG or MetaCyc, so a group may be only a fragment of its pathway.

1. S-Formylglutathione hydrolase (rxn00377), EC 3.1.2.12
   H2O + S-Formylglutathione => GSH + Formate + H+  (cytosol)

2. ATP:D-fructose-6-phosphate 1-phosphotransferase (rxn00545), EC 2.7.1.11
   ATP + D-fructose-6-phosphate => ADP + D-fructose-1,6-bisphosphate  (cytosol)

3. D-Fructose-1,6-bisphosphate 1-phosphohydrolase (rxn00549), EC 3.1.3.11
   H2O + D-fructose-1,6-bisphosphate => Phosphate + H+ + D-fructose-6-phosphate  (cytosol)

4. D-Fructose-1,6-bisphosphate D-glyceraldehyde-3-phosphate-lyase (rxn00786), EC 4.1.2.13
   D-fructose-1,6-bisphosphate <=> Glycerone-phosphate + Glyceraldehyde3-phosphate  (cytosol)